Sulfur metabolism in Cryobacterium arcticum PAMC 27867
Subsystem of EMBL GEMs Cryobacterium arcticum PAMC 27867, a genome-scale metabolic model of Cryobacterium arcticum PAMC 27867. It holds 5 reactions and 4 genes.
The model file names no subsystems; reactions are grouped by the subsystem or pathway that their identifiers have in BiGG, VMH, KEGG or MetaCyc, so a group may be only a fragment of its pathway.

reaction | equation | compartment | EC | gene rule | PMID
FMNH2 dependent monooxygenase | Reduced FMN + O2 + Taurine → Aminoacetaldehyde + FMN + H+ + H2O + Sulfite | cytosol | - | WP_066596333.1 | -
Aminoacetaldehyde oxidation | Aminoacetaldehyde + H2O + Nicotinamide adenine dinucleotide → Glycine + 2 H+ + Nicotinamide adenine dinucleotide - reduced | cytosol | - | WP_066595672.1 | -
MSHAMID | H2O + Bimane conjugated mycothiol (mtb) → 1D-myo-inositol 2-deoxy-D-glucopyranoside + Acetyl-cystine-bimane | cytosol | - | WP_066599793.1 | -
Mycothiol synthase | Acetyl-CoA + Cys-1D-myo-inositol 2-deoxy-D-glucopyranoside → Coenzyme A + Mycothiol (reduced) | cytosol | - | WP_066597390.1 | -
Metanesulfonate reductase  NADPH2 | 3 H2O + 3 Nicotinamide adenine dinucleotide phosphate + Methanethiol ⇌ 4 H+ + Methanesulfonate + 3 Nicotinamide adenine dinucleotide phosphate - reduced | cytosol | 1.8.2.2 | - | -

Genes: WP_066595672.1, WP_066596333.1, WP_066599793.1, WP_066597390.1